One subsystem of EMBL GEMs Parapedobacter composti DSM 22900, a genome-scale metabolic model of Parapedobacter composti DSM 22900: 5 reactions and 6 genes.
The model file names no subsystems; reactions are grouped by the subsystem or pathway that their identifiers have in BiGG, VMH, KEGG or MetaCyc, so a group may be only a fragment of its pathway.

1. Malic enzyme (NADP), EC 1.1.1.40
   L-Malate + Nicotinamide adenine dinucleotide phosphate -> CO2 + Nicotinamide adenine dinucleotide phosphate - reduced + Pyruvate  (cytosol)
   Genes: WP_090970410.1

2. Inorganic diphosphatase, EC 3.6.1.1
   H2O + Diphosphate -> H+ + 2 Phosphate  (cytosol)
   Genes: WP_090973231.1 or WP_090973672.1 or WP_090975143.1

3. Inorganic triphosphatase, EC 3.6.1.25
   H2O + Inorganic triphosphate -> H+ + Phosphate + Diphosphate  (cytosol)
   Genes: WP_090973672.1 or WP_090975143.1

4. Phosphoenolpyruvate carboxylase, EC 4.1.1.31
   CO2 + H2O + Phosphoenolpyruvate -> H+ + Oxaloacetate + Phosphate  (cytosol)
   Genes: WP_090975139.1

5. Phosphoenolpyruvate carboxykinase, EC 4.1.1.49
   ATP + Oxaloacetate -> ADP + CO2 + Phosphoenolpyruvate  (cytosol)
   Genes: WP_090973299.1

Genes: WP_090970410.1, WP_090973231.1, WP_090973672.1, WP_090975143.1, WP_090975139.1, WP_090973299.1

Subsystem: Anaplerotic Reactions